Organism: Salinigranum rubrum. Proteins placed by automatic annotation (unreviewed entries).

Member: purine-nucleoside phosphorylase (EC 2.4.2.1). Genes: mtnP (C2R22_04135, A0A2I8VGA0)
  a purine D-ribonucleoside + phosphate = a purine nucleobase + alpha-D-ribose 1-phosphate [RHEA:19805]

Pathway: purine nucleoside salvage (purine metabolism) in Salinigranum rubrum.
